NAD(+) biosynthesis in Sphingomonas pokkalii

Class: Cofactor biosynthesis. Proteins placed by automatic annotation (unreviewed entries).

Sub-pathway: iminoaspartate from L-aspartate (oxidase route)
Step 1 of 1: L-aspartate oxidase (EC 1.4.3.16). Genes: DD559_02275 (A0A2U0SAF7)
  L-aspartate + O2 = iminosuccinate + H2O2 [RHEA:25876]

Sub-pathway: nicotinate D-ribonucleotide from nicotinate
Step 1 of 1: nicotinate phosphoribosyltransferase (EC 6.3.4.21). Genes: pncB (DD559_18205, A0A2U0SI55)
  5-phospho-alpha-D-ribose 1-diphosphate + nicotinate + ATP + H2O = nicotinate beta-D-ribonucleotide + ADP + phosphate + diphosphate [RHEA:36163]

Sub-pathway: quinolinate from iminoaspartate
Step 1 of 1: quinolinate synthase (EC 2.5.1.72). Genes: nadA (DD559_10050, A0A2U0SE81)
  iminosuccinate + dihydroxyacetone phosphate = quinolinate + phosphate + 2 H2O + H(+) [RHEA:25888]

Sub-pathway: nicotinate D-ribonucleotide from quinolinate
Step 1 of 1: nicotinate-nucleotide diphosphorylase (carboxylating) (EC 2.4.2.19). Genes: nadC (DD559_10060, A0A2U0SE11)
  nicotinate beta-D-ribonucleotide + CO2 + diphosphate = quinolinate + 5-phospho-alpha-D-ribose 1-diphosphate + 2 H(+) [RHEA:12733]

Sub-pathway: deamido-NAD(+) from nicotinate D-ribonucleotide
Step 1 of 1: nicotinate-nucleotide adenylyltransferase (EC 2.7.7.18). Genes: nadD (DD559_03295, A0A2U0SAS8)
  nicotinate beta-D-ribonucleotide + ATP + H(+) = deamido-NAD(+) + diphosphate [RHEA:22860]

Sub-pathway: NAD(+) from deamido-NAD(+) (L-Gln route)
Step 1 of 1: NAD(+) synthase (glutamine-hydrolyzing) (EC 6.3.5.1). Genes: nadE (DD559_18155, A0A2U0SI53)
  deamido-NAD(+) + L-glutamine + ATP + H2O = L-glutamate + AMP + diphosphate + NAD(+) + H(+) [RHEA:24384]
